Pathway: Phenylalanine, tyrosine and tryptophan biosynthesis - Vibrio gigantis
KEGG pathway vgi00400
Organism: Vibrio gigantis (Prokaryotes > Bacteria > other Gammaproteobacteria > Vibrio)
Projected from a reference pathway through KEGG orthologs, so not all of it need apply to this organism.
Only part of this genome's gene assignments is listed here.
Class: Metabolism > Amino acid metabolism

Shikimate pathway, phosphoenolpyruvate + erythrose-4P => chorismate (module M00022, complete in this genome):
(1) Phosphoenolpyruvate + D-Erythrose 4-phosphate => 2-Dehydro-3-deoxy-D-arabino-heptonate 7-phosphate. Phosphoenolpyruvate + D-Erythrose 4-phosphate + H2O <=> 2-Dehydro-3-deoxy-D-arabino-heptonate 7-phosphate + Orthophosphate (R01826, EC 2.5.1.54). Catalysed by 3-deoxy-7-phosphoheptulonate synthase: MID13_02725, MID13_08490, aroG (MID13_21235).
(2) 2-Dehydro-3-deoxy-D-arabino-heptonate 7-phosphate => 3-Dehydroquinate. 2-Dehydro-3-deoxy-D-arabino-heptonate 7-phosphate <=> 3-Dehydroquinate + Orthophosphate (R03083, EC 4.2.3.4). Catalysed by 3-dehydroquinate synthase: aroB (MID13_14235).
(3) 3-Dehydroquinate <=> 3-Dehydroshikimate. 3-Dehydroquinate <=> 3-Dehydroshikimate + H2O (R03084, EC 4.2.1.10). Catalysed by 3-dehydroquinate dehydratase II: aroQ (MID13_14580).
(4) 3-Dehydroshikimate <=> Shikimate. Shikimate + NADP+ <=> 3-Dehydroshikimate + NADPH + H+ (R02413, EC 1.1.1.25). Catalysed by shikimate dehydrogenase: aroE (MID13_15370).
(5) Shikimate => Shikimate 3-phosphate. ATP + Shikimate <=> ADP + Shikimate 3-phosphate (R02412, EC 2.7.1.71). Catalysed by shikimate kinase: aroK (MID13_14240).
(6) Shikimate 3-phosphate <=> 5-O-(1-Carboxyvinyl)-3-phosphoshikimate. Phosphoenolpyruvate + Shikimate 3-phosphate <=> Orthophosphate + 5-O-(1-Carboxyvinyl)-3-phosphoshikimate (R03460, EC 2.5.1.19). Catalysed by 3-phosphoshikimate 1-carboxyvinyltransferase: aroA (MID13_10205).
(7) 5-O-(1-Carboxyvinyl)-3-phosphoshikimate => Chorismate. 5-O-(1-Carboxyvinyl)-3-phosphoshikimate <=> Chorismate + Orthophosphate (R01714, EC 4.2.3.5). Catalysed by chorismate synthase: aroC (MID13_11100).

Tryptophan biosynthesis, chorismate => tryptophan (module M00023, complete in this genome):
(1) Chorismate => Anthranilate. Chorismate + Ammonia <=> Anthranilate + Pyruvate + H2O (R00985, EC 4.1.3.27). Catalysed by anthranilate synthase component I: MID13_09770; anthranilate synthase component II: MID13_09775. Alternatively: Chorismate + L-Glutamine <=> Anthranilate + Pyruvate + L-Glutamate (R00986, EC 4.1.3.27). Catalysed by anthranilate synthase component I: MID13_09770; anthranilate synthase component II: MID13_09775.
(2) Anthranilate <=> N-(5-Phospho-D-ribosyl)anthranilate. N-(5-Phospho-D-ribosyl)anthranilate + Diphosphate <=> Anthranilate + 5-Phospho-alpha-D-ribose 1-diphosphate (R01073, EC 2.4.2.18). Catalysed by anthranilate phosphoribosyltransferase: trpD (MID13_09780).
(3) N-(5-Phospho-D-ribosyl)anthranilate <=> 1-(2-Carboxyphenylamino)-1-deoxy-D-ribulose 5-phosphate (R03509, EC 5.3.1.24). Catalysed by indole-3-glycerol phosphate synthase / phosphoribosylanthranilate isomerase: trpCF (MID13_09785).
(4) 1-(2-Carboxyphenylamino)-1-deoxy-D-ribulose 5-phosphate <=> Indoleglycerol phosphate. 1-(2-Carboxyphenylamino)-1-deoxy-D-ribulose 5-phosphate <=> Indoleglycerol phosphate + CO2 + H2O (R03508, EC 4.1.1.48). Catalysed by indole-3-glycerol phosphate synthase / phosphoribosylanthranilate isomerase: trpCF.
(5) Indoleglycerol phosphate <=> L-Tryptophan. L-Serine + Indoleglycerol phosphate <=> L-Tryptophan + D-Glyceraldehyde 3-phosphate + H2O (R02722, EC 4.2.1.20). Catalysed by tryptophan synthase alpha chain: trpA (MID13_09795); tryptophan synthase beta chain: trpB (MID13_09790).

Phenylalanine biosynthesis, chorismate => phenylpyruvate => phenylalanine (module M00024, complete in this genome):
(1) Chorismate <=> Prephenate (R01715, EC 5.4.99.5). Catalysed by chorismate mutase / prephenate dehydratase: pheA (MID13_02770); chorismate mutase / prephenate dehydrogenase: tyrA (MID13_02730).
(2) Prephenate => Phenylpyruvate. Prephenate <=> Phenylpyruvate + H2O + CO2 (R01373, EC 4.2.1.51, 4.2.1.91). Catalysed by cyclohexadienyl dehydratase: MID13_09120; chorismate mutase / prephenate dehydratase: pheA.
(3) Phenylpyruvate <=> L-Phenylalanine. L-Phenylalanine + 2-Oxoglutarate <=> Phenylpyruvate + L-Glutamate (R00694, EC 2.6.1.1, 2.6.1.57, 2.6.1.9). Catalysed by aspartate aminotransferase: MID13_19625; histidinol-phosphate aminotransferase: hisC (MID13_05400), hisC (MID13_09840); aromatic-amino-acid transaminase: MID13_06150.

Tyrosine biosynthesis, chorismate => HPP => tyrosine (module M00025, complete in this genome):
(1) Chorismate <=> Prephenate. Reaction R01715 (pheA, tyrA), as in step 1 of module M00024.
(2) Prephenate <=> 3-(4-Hydroxyphenyl)pyruvate. Prephenate + NAD+ <=> 3-(4-Hydroxyphenyl)pyruvate + CO2 + NADH + H+ (R01728, EC 1.3.1.12). Catalysed by chorismate mutase / prephenate dehydrogenase: tyrA.
(3) 3-(4-Hydroxyphenyl)pyruvate <=> L-Tyrosine. L-Tyrosine + 2-Oxoglutarate <=> 3-(4-Hydroxyphenyl)pyruvate + L-Glutamate (R00734, EC 2.6.1.1, 2.6.1.57, 2.6.1.9). Catalysed by aspartate aminotransferase: MID13_19625; histidinol-phosphate aminotransferase: hisC; aromatic-amino-acid transaminase: MID13_06150.

Further reactions:
* Prephenate => L-Arogenate. Oxaloacetate + L-Arogenate <=> L-Aspartate + Prephenate (R01731, EC 2.6.1.57). Catalysed by aromatic-amino-acid transaminase: MID13_06150.
* L-Arogenate => L-Phenylalanine. L-Arogenate <=> L-Phenylalanine + H2O + CO2 (R00691, EC 4.2.1.51, 4.2.1.91). Catalysed by cyclohexadienyl dehydratase: MID13_09120; chorismate mutase / prephenate dehydratase: pheA.
* Indoleglycerol phosphate <=> Indole. Indoleglycerol phosphate <=> Indole + D-Glyceraldehyde 3-phosphate (R02340, EC 4.2.1.20). Catalysed by tryptophan synthase alpha chain: trpA; tryptophan synthase beta chain: trpB.
* Indole => L-Tryptophan. L-Serine + Indole <=> L-Tryptophan + H2O (R00674, EC 4.2.1.20). Catalysed by tryptophan synthase alpha chain: trpA; tryptophan synthase beta chain: trpB.
* L-Phenylalanine => L-Tyrosine. Tetrahydrobiopterin + L-Phenylalanine + Oxygen <=> Dihydrobiopterin + L-Tyrosine + H2O (R01795, EC 1.14.16.1). Catalysed by phenylalanine-4-hydroxylase: phhA (MID13_23595).

Modules complete in this genome:
* Shikimate pathway, phosphoenolpyruvate + erythrose-4P => chorismate (M00022)
* Tryptophan biosynthesis, chorismate => tryptophan (M00023)
* Phenylalanine biosynthesis, chorismate => phenylpyruvate => phenylalanine (M00024)
* Tyrosine biosynthesis, chorismate => HPP => tyrosine (M00025)
